EMBL GEMs Streptomyces noursei ATCC 11455: Pyruvate metabolism
Organism: Streptomyces noursei ATCC 11455
12 reactions and 16 genes.
The model file names no subsystems; reactions are grouped by the subsystem or pathway that their identifiers have in BiGG, VMH, KEGG or MetaCyc, so a group may be only a fragment of its pathway.

1. Acetate kinase, EC 2.7.2.15
   Acetate + ATP <-> Acetyl phosphate + ADP  (cytosol)
   Genes: WP_067346846.1

2. Phosphotransacetylase, EC 2.3.1.8
   Acetyl-CoA + Phosphate <-> Acetyl phosphate + Coenzyme A  (cytosol)
   Genes: WP_067346844.1

3. Acetyl-CoA synthetase, EC 6.2.1.1
   Acetate + ATP + Coenzyme A -> Acetyl-CoA + AMP + Diphosphate  (cytosol)
   Genes: WP_067343292.1 or WP_067354403.1 or WP_067355625.1

4. Aldose reductase (acetol)
   Acetol + H+ + Nicotinamide adenine dinucleotide phosphate - reduced -> (S)-Propane-1,2-diol + Nicotinamide adenine dinucleotide phosphate  (cytosol)

5. D-Lactaldehyde NAD+ oxidoreductase (glutathione-formylating)
   Reduced glutathione + D-Lactaldehyde + Nicotinamide adenine dinucleotide <-> H+ + (R)-S-Lactoylglutathione + Nicotinamide adenine dinucleotide - reduced  (cytosol)
   Genes: WP_067350103.1

6. D-lactate dehydrogenase, EC 1.1.1.28
   D-Lactate + Nicotinamide adenine dinucleotide <-> H+ + Nicotinamide adenine dinucleotide - reduced + Pyruvate  (cytosol)
   Genes: WP_067352531.1

7. Pyruvate flavodoxin oxidoreductase, EC 1.2.7.-, 1.2.7.1
   Coenzyme A + H+ + Pyruvate + Flavodoxin (oxidized) - obsolete -> Acetyl-CoA + CO2 + Flavodoxin (reduced) - obsolete  (cytosol)
   Genes: JNO44_RS11595 and WP_099055865.1

8. Pyruvate decarboxylase, EC 4.1.1.1
   H+ + Pyruvate -> Acetaldehyde + CO2  (cytosol)
   Genes: WP_067353391.1

9. Alcohol dehydrogenase  reverse rxn  acetaldehyde   ethanol, EC 1.1.1.71
   Acetaldehyde + H+ + Nicotinamide adenine dinucleotide - reduced -> Ethanol + Nicotinamide adenine dinucleotide  (cytosol)
   Genes: WP_067347386.1 or WP_067354827.1

10. Alcohol dehydrogenase (ethanol), EC 1.1.1.71
   Ethanol + Nicotinamide adenine dinucleotide <-> Acetaldehyde + H+ + Nicotinamide adenine dinucleotide - reduced  (cytosol)
   Genes: WP_067344090.1 or WP_067347386.1 or WP_067350103.1 or WP_067352156.1 or WP_067353391.1 or WP_067354827.1

11. L LACD
   L-Lactate + 2 Ferricytochrome c -> Pyruvate + 2 Ferrocytochrome c C42H53FeN8O6S2  (cytosol)
   Genes: WP_067356686.1

12. Oxaloacetate decarboxylase, EC 4.1.1.3
   H+ + Oxaloacetate -> CO2 + Pyruvate  (cytosol)
   Genes: WP_067352173.1

Genes: WP_067346846.1, WP_067343292.1, WP_067354403.1, WP_067355625.1, WP_067347386.1, WP_067354827.1, WP_067344090.1, WP_067350103.1, WP_067352156.1, WP_067353391.1, WP_067352531.1, WP_067356686.1, WP_067352173.1, JNO44_RS11595, WP_099055865.1, WP_067346844.1